Organism: Vaccinium macrocarpon
Source: MapMan bin assignment (PLAZA 5.0)

Genes assigned to this bin (5):
vmacro16943, vmacro16944, vmacro18931, vmacro18932, vmacro22124

MapMan bin: Secondary metabolism > phenolics > p-coumaroyl-CoA biosynthesis > phenylalanine ammonia lyase activity > substrate adaptor of regulatory SCF ubiquitin ligase (KFB-PAL)
Identifier: 9.2.1.1.2
Parent bin: Secondary metabolism > phenolics > p-coumaroyl-CoA biosynthesis > phenylalanine ammonia lyase activity
